Organism: Corynebacterium silvaticum. Proteins placed by automatic annotation (unreviewed entries).

Sub-pathway: XMP from IMP
Step 1 of 1: IMP dehydrogenase (EC 1.1.1.205). Genes: guaB (CBE74_02605, A0A7Y4LI26)
  IMP + NAD(+) + H2O = XMP + NADH + H(+) [RHEA:11708]

Pathway: XMP biosynthesis via de novo pathway (purine metabolism) in Corynebacterium silvaticum.
